# Nutrient uptake > sulfur assimilation

Organism: Aquilegia oxysepala
Source: MapMan bin assignment (PLAZA 5.0)

Nutrient uptake > sulfur assimilation > sulfate assimilation (11):
Aqoxy1G00279, Aqoxy1G02091, Aqoxy1G03596, Aqoxy1G03495, Aqoxy6G02299, Aqoxy1G00483, Aqoxy5G04093, Aqoxy5G02996, Aqoxy2G03473, Aqoxy5G00872, Aqoxy1G03615

Nutrient uptake > sulfur assimilation > sulfite detoxification (1):
Aqoxy5G03396

Identifier: 25.2
Parent bin: Nutrient uptake
Child terms with annotated genes: Nutrient uptake > sulfur assimilation > sulfate assimilation (11); Nutrient uptake > sulfur assimilation > sulfite detoxification (1)
